AMP biosynthesis via salvage pathway in Nesterenkonia sphaerica

Class: Purine metabolism. Proteins placed by automatic annotation (unreviewed entries).

Sub-pathway: AMP from ADP
Step 1 of 1: adenylate kinase (EC 2.7.4.3). Genes: adk (FEF27_05485, A0A5R9AED7)
  AMP + ATP = 2 ADP [RHEA:12973]
